Organism: Thermus parvatiensis. Proteins placed by automatic annotation (unreviewed entries).

Sub-pathway: L-tryptophan from chorismate
Step 1 of 5: anthranilate synthase (EC 4.1.3.27). Genes: trpE (RLTM_10668, H7GII1)
  chorismate + L-glutamine = anthranilate + pyruvate + L-glutamate + H(+) [RHEA:21732]
Step 2 of 5: anthranilate phosphoribosyltransferase (EC 2.4.2.18). Genes: trpD (RLTM_10658, H7GIH9)
  N-(5-phospho-beta-D-ribosyl)anthranilate + diphosphate = 5-phospho-alpha-D-ribose 1-diphosphate + anthranilate [RHEA:11768]
Step 3 of 5: phosphoribosylanthranilate isomerase (EC 5.3.1.24). Genes: trpF (RLTM_01995, H7GEA9)
  N-(5-phospho-beta-D-ribosyl)anthranilate = 1-(2-carboxyphenylamino)-1-deoxy-D-ribulose 5-phosphate [RHEA:21540]
Step 4 of 5: indole-3-glycerol-phosphate synthase (EC 4.1.1.48). Genes: trpC (RLTM_07073, H7GGS0), AV541_04945 (A0A0X8D702)
  1-(2-carboxyphenylamino)-1-deoxy-D-ribulose 5-phosphate + H(+) = (1S,2R)-1-C-(indol-3-yl)glycerol 3-phosphate + CO2 + H2O [RHEA:23476]
Step 5 of 5: tryptophan synthase (EC 4.2.1.20). Genes: trpA (RLTM_06551, H7GGI3), trpB (RLTM_06556, H7GGI4), trpB (AV541_05285, A0A0X8D7U3), trpA (AV541_05290, A0A0X8D940)
  (1S,2R)-1-C-(indol-3-yl)glycerol 3-phosphate + L-serine = D-glyceraldehyde 3-phosphate + L-tryptophan + H2O [RHEA:10532]

Not placed at a step:
Other members. Genes: trpD (AV541_01510, A0A0X8D6K0)

Pathway: L-tryptophan biosynthesis (amino-acid biosynthesis) in Thermus parvatiensis.
